# Protein modification > glycosylation > N-linked glycosylation > DPMS dolichol-phosphate-mannose synthase complex > catalytic component DPMS1

Organism: Carica papaya
Source: MapMan bin assignment (PLAZA 5.0)

Genes assigned to this bin (1):
- Cpa.g.c43717

Identifier: 18.1.1.2.1
Parent bin: Protein modification > glycosylation > N-linked glycosylation > DPMS dolichol-phosphate-mannose synthase complex
